# Homologous recombination - Agrilutibacter terrestris
KEGG pathway lsx03440
Organism: Agrilutibacter terrestris (Prokaryotes > Bacteria > other Gammaproteobacteria > Agrilutibacter)
Derived from the reference map by orthology, which does not show that the pathway is active here.
Class: Genetic Information Processing > Replication and repair

Homologous recombination (HR) is essential for the accurate repair of DNA double-strand breaks (DSBs), potentially lethal lesions. HR takes place in the late S-G2 phase of the cell cycle and involves the generation of a single-stranded region of DNA, followed by strand invasion, formation of a Holliday junction, DNA synthesis using the intact strand as a template, branch migration and resolution. It is investigated that RecA/Rad51 family proteins play a central role. The breast cancer susceptibility protein Brca2 and the RecQ helicase BLM (Bloom syndrome mutated) are tumor suppressors that maintain genome integrity, at least in part, through HR.

Genes
* recJ (H8B22_00285): single-stranded-DNA-specific exonuclease RecJ [K07462; EC 3.1.-.-]
* ssb (H8B22_02515): single-stranded DNA-binding protein [K03111]
* recF (H8B22_07255): DNA replication/repair protein RecF [K03629]
* recO (H8B22_01775): DNA repair protein RecO [K03584]
* recR (H8B22_01935): recombination protein RecR [K06187]
* recA (H8B22_12655): recombinase RecA [K03553]
* polA (H8B22_08485): DNA polymerase I [K02335; EC 2.7.7.7]
* ruvA (H8B22_03460): Holliday junction branch migration protein RuvA [K03550]
* ruvB (H8B22_03450): Holliday junction branch migration DNA helicase RuvB [K03551; EC 5.6.2.4]
* ruvC (H8B22_03465): crossover junction endodeoxyribonuclease RuvC [K01159; EC 3.1.21.10]
* recG (H8B22_09595): ATP-dependent DNA helicase RecG [K03655; EC 5.6.2.4]
* recB (H8B22_07545): exodeoxyribonuclease V subunit beta [K03582; EC 3.1.11.5]
* recC (H8B22_07540): exodeoxyribonuclease V subunit gamma [K03583; EC 3.1.11.5]
* recD (H8B22_07550): exodeoxyribonuclease V subunit alpha [K03581; EC 3.1.11.5]
* dnaE (H8B22_12220): DNA polymerase III subunit alpha [K02337; EC 2.7.7.7]
* dnaN (H8B22_07250): DNA polymerase III subunit beta [K02338; EC 2.7.7.7]
* dnaX (H8B22_01945): DNA polymerase III subunit gamma/tau [K02343; EC 2.7.7.7]
* H8B22_12120: DNA polymerase III subunit delta [K02340; EC 2.7.7.7]
* H8B22_01835: DNA polymerase III subunit delta' [K02341; EC 2.7.7.7]
* dnaQ (H8B22_02010): DNA polymerase III subunit epsilon [K02342; EC 2.7.7.7]
* H8B22_04025: DNA polymerase III subunit chi [K02339; EC 2.7.7.7]
* H8B22_08750: primosomal protein N' [K04066; EC 5.6.2.4]
